# External stimuli response > gravity

Organism: Solanum tuberosum
Source: MapMan bin assignment (Mercator4 v7, UniTato)

External stimuli response > gravity > sensing and signalling (13):
Soltu.DM.07G012900, Soltu.DM.02G034330, Soltu.DM.10G023720, Soltu.DM.02G027660, Soltu.DM.05G012170, Soltu.DM.09G006890, Soltu.DM.05G003340, Soltu.DM.12G009000, Soltu.DM.04G026340, Soltu.DM.04G002240, Soltu.DM.10G018230, Soltu.DM.05G007520, Soltu.DM.08G005510

External stimuli response > gravity > gravitropism (4):
LOC102595080 Soltu.DM.07G015900 Soltu.DM.12G011880 Soltu.DM.12G023680

Identifier: 26.4
Parent bin: External stimuli response
Child terms with annotated genes: External stimuli response > gravity > sensing and signalling (13); External stimuli response > gravity > gravitropism (4)
